L-arginine biosynthesis in Amycolatopsis saalfeldensis

Class: Amino-acid biosynthesis. Proteins placed by automatic annotation (unreviewed entries).

Sub-pathway: N(2)-acetyl-L-ornithine from L-glutamate
Step 1 of 4: amino-acid N-acetyltransferase (EC 2.3.1.1); glutamate N-acetyltransferase (EC 2.3.1.35). Genes: argJ (SAMN04489732_104510, A0A1H8W3L0)
  L-glutamate + acetyl-CoA = N-acetyl-L-glutamate + CoA + H(+) [RHEA:24292]
  N(2)-acetyl-L-ornithine + L-glutamate = N-acetyl-L-glutamate + L-ornithine [RHEA:15349]
Step 2 of 4: acetylglutamate kinase (EC 2.7.2.8). Genes: argB (SAMN04489732_104511, A0A1H8W350)
  N-acetyl-L-glutamate + ATP = N-acetyl-L-glutamyl 5-phosphate + ADP [RHEA:14629]
Step 3 of 4: N-acetyl-gamma-glutamyl-phosphate reductase (EC 1.2.1.38). Genes: argC (SAMN04489732_104509, A0A1H8W3D3)
  N-acetyl-L-glutamate 5-semialdehyde + phosphate + NADP(+) = N-acetyl-L-glutamyl 5-phosphate + NADPH + H(+) [RHEA:21588]
Step 4 of 4: acetylornithine transaminase (EC 2.6.1.11). Genes: argD (SAMN04489732_104512, A0A1H8W384)
  N(2)-acetyl-L-ornithine + 2-oxoglutarate = N-acetyl-L-glutamate 5-semialdehyde + L-glutamate [RHEA:18049]

Sub-pathway: carbamoyl phosphate from bicarbonate
Step 1 of 1: carbamoyl-phosphate synthase (glutamine-hydrolyzing) (EC 6.3.5.5). Genes: carA (SAMN04489732_10992, A0A1H8XV31)
  hydrogencarbonate + L-glutamine + 2 ATP + H2O = carbamoyl phosphate + L-glutamate + 2 ADP + phosphate + 2 H(+) [RHEA:18633]
  L-glutamine + H2O = L-glutamate + NH4(+) [RHEA:15889]
Step 1 of 1: carbamoyl-phosphate synthase (glutamine-hydrolyzing) (EC 6.3.5.5); carbamoyl-phosphate synthase (ammonia) (EC 6.3.4.16). Genes: carB (SAMN04489732_10993, A0A1H8XVF4)
  hydrogencarbonate + L-glutamine + 2 ATP + H2O = carbamoyl phosphate + L-glutamate + 2 ADP + phosphate + 2 H(+) [RHEA:18633]
  hydrogencarbonate + NH4(+) + 2 ATP = carbamoyl phosphate + 2 ADP + phosphate + 2 H(+) [RHEA:18029]

Sub-pathway: L-arginine from L-ornithine and carbamoyl phosphate
Step 2 of 3: argininosuccinate synthase (EC 6.3.4.5). Genes: argG (SAMN04489732_103485, A0A1H8UV90)
  L-citrulline + L-aspartate + ATP = 2-(N(omega)-L-arginino)succinate + AMP + diphosphate + H(+) [RHEA:10932]
Step 3 of 3: argininosuccinate lyase (EC 4.3.2.1). Genes: argH (SAMN04489732_104515, A0A1H8W3D7)
  2-(N(omega)-L-arginino)succinate = fumarate + L-arginine [RHEA:24020]

Not placed at a step:
Other members. Genes: argR (SAMN04489732_104514, A0A1H8W3B4)
